Tyrosine metabolism - Lacinutrix venerupis
KEGG pathway lvn00350
Organism: Lacinutrix venerupis (Prokaryotes > Bacteria > Bacteroidota > Lacinutrix)
Genes are placed on KEGG's reference pathway by orthology. The organism may not use every step.
Class: Metabolism > Amino acid metabolism

Tyrosine degradation, tyrosine => homogentisate (module M00044, partly present):
Step 1: L-Tyrosine <=> 3-(4-Hydroxyphenyl)pyruvate. L-Tyrosine + 2-Oxoglutarate <=> 3-(4-Hydroxyphenyl)pyruvate + L-Glutamate (R00734, EC 2.6.1.1, 2.6.1.9). Catalysed by aspartate aminotransferase: BWR22_03730, BWR22_13240; histidinol-phosphate aminotransferase: BWR22_08050.
Step 2: 3-(4-Hydroxyphenyl)pyruvate => Homogentisate. 3-(4-Hydroxyphenyl)pyruvate + Oxygen <=> Homogentisate + CO2 (R02521, EC 1.13.11.27). Catalysed by 4-hydroxyphenylpyruvate dioxygenase: BWR22_01835.
Step 3: Homogentisate => 4-Maleylacetoacetate. Homogentisate + Oxygen <=> 4-Maleylacetoacetate (R02519, EC 1.13.11.5). Catalysed by homogentisate 1,2-dioxygenase: BWR22_01840.
Step 4: 4-Maleylacetoacetate => 4-Fumarylacetoacetate. Reaction R03181. No gene is listed for this step.
Step 5: 4-Fumarylacetoacetate => Acetoacetate + Fumarate. Acetoacetate + Fumarate <=> 4-Fumarylacetoacetate + H2O (R01364, EC 3.7.1.2). Catalysed by fumarylacetoacetase: BWR22_06815.

Further reactions:
* Succinate semialdehyde => Succinate. Succinate semialdehyde + NAD+ + H2O <=> Succinate + NADH + H+ (R00713, EC 1.2.1.16). Catalysed by succinate-semialdehyde dehydrogenase / glutarate-semialdehyde dehydrogenase: BWR22_08195, BWR22_11100.
* Succinate semialdehyde => Succinate. Succinate semialdehyde + NADP+ + H2O <=> Succinate + NADPH + H+ (R00714, EC 1.2.1.16, 1.2.1.79). Catalysed by succinate-semialdehyde dehydrogenase / glutarate-semialdehyde dehydrogenase: BWR22_08195, BWR22_11100.
